Organism: Solanum tuberosum
Source: MapMan bin assignment (Mercator4 v7, UniTato)

Genes assigned to this bin (2):
- Soltu.DM.10G026040
- Soltu.DM.09G031310

MapMan bin: Multi-process regulation > Programmed Cell Death (PCD) system > vacuole-mediated cell death > metacaspase-like regulator *(MCP2)
Identifier: 27.2.12.3
Parent bin: Multi-process regulation > Programmed Cell Death (PCD) system > vacuole-mediated cell death
